# Amino acid metabolism > biosynthesis > aspartate family > aspartate-derived amino acids > isoleucine > valine/leucine/isoleucine aminotransferase

Organism: Zoysia japonica ssp. nagirizaki
Source: MapMan bin assignment (PLAZA 5.0)

Genes assigned to this bin (6):
Zjn_sc00002.1.g09450.1.sm.mkhc, Zjn_sc00002.1.g17400.1.sm.mkhc, Zjn_sc00003.1.g07440.1.sm.mkhc, Zjn_sc00056.1.g04750.1.sm.mkhc, Zjn_sc00102.1.g00580.1.am.mkhc, Zjn_sc00904.1.g00010.1.sm.mkhc

Identifier: 4.1.2.2.8.6
Parent bin: Amino acid metabolism > biosynthesis > aspartate family > aspartate-derived amino acids > isoleucine
